Organism: Fusarium kuroshium. Proteins placed by automatic annotation (unreviewed entries).

Sub-pathway: L-arginine from L-ornithine and carbamoyl phosphate
Step 3 of 3: argininosuccinate lyase (EC 4.3.2.1). Genes: CDV36_006256 (A0A3M2S917)
  2-(N(omega)-L-arginino)succinate = fumarate + L-arginine [RHEA:24020]

Sub-pathway: N(2)-acetyl-L-ornithine from L-glutamate
Step 1 of 4: amino-acid N-acetyltransferase (EC 2.3.1.1). Genes: CDV36_006589 (A0A3M2S841)
  L-glutamate + acetyl-CoA = N-acetyl-L-glutamate + CoA + H(+) [RHEA:24292]
Step 1 of 4: amino-acid N-acetyltransferase (EC 2.3.1.1); glutamate N-acetyltransferase (EC 2.3.1.35). Genes: CDV36_000491 (A0A3M2SQM7)
  L-glutamate + acetyl-CoA = N-acetyl-L-glutamate + CoA + H(+) [RHEA:24292]
  N(2)-acetyl-L-ornithine + L-glutamate = N-acetyl-L-glutamate + L-ornithine [RHEA:15349]
Step 2 of 4: acetylglutamate kinase (EC 2.7.2.8). Genes: CDV36_005196 (A0A3M2SC73)
  N-acetyl-L-glutamate + ATP = N-acetyl-L-glutamyl 5-phosphate + ADP [RHEA:14629]

Not placed at a step:
Other members. Genes: CDV36_015631 (A0A3M2R8R5), CDV36_014777 (A0A3M2REG3), CDV36_009395 (A0A3M2S0D9), CDV36_009288 (A0A3M2S0I5), CDV36_009251 (A0A3M2S0M0), CDV36_008581 (A0A3M2S2N6), CDV36_005333 (A0A3M2SBN3), CDV36_002684 (A0A3M2SJ91)

Pathway: L-arginine biosynthesis (amino-acid biosynthesis) in Fusarium kuroshium.
